Folate biosynthesis in Cardinium endosymbiont cEper1 of Encarsia pergandiella

Genome GCF_000304455.1 (Bacteroidota); 2 of 9 orthologous groups present.

- NIF3, GTP cyclohydrolase II (COG0327; EC 3.5.4.16): AL022_RS03185 (WP_014934840.1, 375 aa)
- FolA, Dihydrofolate reductase (COG0262; EC 1.5.1.3): AL022_RS03600 (WP_014934922.1, 165 aa)
Not found in this genome: FolE (COG0302), FolE2 (COG1469), PhoA (COG1785), FolB (COG1539), FolK (COG0801), FolP (COG0294), FolC (COG0285)
